Organism: Spirodela polyrhiza
Source: MapMan bin assignment (PLAZA 5.0)

Genes assigned to this bin (1):
- Spipo7G0042300

MapMan bin: RNA processing > RNA 3'-end processing > mRNA polyadenylation > Cleavage Stimulatory Factor (CstF) complex > component CstF64/Rna15
Identifier: 16.3.1.3.2
Parent bin: RNA processing > RNA 3'-end processing > mRNA polyadenylation > Cleavage Stimulatory Factor (CstF) complex
